Organism: Secale cereale
Source: MapMan bin assignment (PLAZA 5.0)

Factor (1):
GWHGASIY011327

Factor (1):
GWHGASIY039355

Factor (1):
GWHGASIY025386

MapMan bin: Protein biosynthesis > ribosome biogenesis > small ribosomal subunit (SSU) > SSU processome > pre-40S ribosomal subunit nuclear assembly > MPP10 module
Identifier: 17.1.3.2.1.1
Parent bin: Protein biosynthesis > ribosome biogenesis > small ribosomal subunit (SSU) > SSU processome > pre-40S ribosomal subunit nuclear assembly
Child terms with annotated genes: Protein biosynthesis > ribosome biogenesis > small ribosomal subunit (SSU) > SSU processome > pre-40S ribosomal subunit nuclear assembly > MPP10 module > assembly factor (Imp3) (1); Protein biosynthesis > ribosome biogenesis > small ribosomal subunit (SSU) > SSU processome > pre-40S ribosomal subunit nuclear assembly > MPP10 module > assembly factor (Imp4) (1); Protein biosynthesis > ribosome biogenesis > small ribosomal subunit (SSU) > SSU processome > pre-40S ribosomal subunit nuclear assembly > MPP10 module > assembly factor (Mpp10) (1)
